IMP biosynthesis via de novo pathway in Mucilaginibacter ginsenosidivorax

Class: Purine metabolism. Proteins placed by automatic annotation (unreviewed entries).

Sub-pathway: IMP from 5-formamido-1-(5-phospho-D-ribosyl)imidazole-4-carboxamide
Step 1 of 1: IMP cyclohydrolase (EC 3.5.4.10); phosphoribosylaminoimidazolecarboxamide formyltransferase (EC 2.1.2.3). Genes: purH (FSB76_05560, A0A5B8VV36)
  IMP + H2O = 5-formamido-1-(5-phospho-D-ribosyl)imidazole-4-carboxamide [RHEA:18445]
  (6R)-10-formyltetrahydrofolate + 5-amino-1-(5-phospho-beta-D-ribosyl)imidazole-4-carboxamide = 5-formamido-1-(5-phospho-D-ribosyl)imidazole-4-carboxamide + (6S)-5,6,7,8-tetrahydrofolate [RHEA:22192]

Sub-pathway: N(1)-(5-phospho-D-ribosyl)glycinamide from 5-phospho-alpha-D-ribose 1-diphosphate
Step 2 of 2: phosphoribosylamine--glycine ligase (EC 6.3.4.13). Genes: purD (FSB76_10525, A0A5B8VY36)
  5-phospho-beta-D-ribosylamine + glycine + ATP = N(1)-(5-phospho-beta-D-ribosyl)glycinamide + ADP + phosphate + H(+) [RHEA:17453]

Sub-pathway: N(2)-formyl-N(1)-(5-phospho-D-ribosyl)glycinamide from N(1)-(5-phospho-D-ribosyl)glycinamide (10-formyl THF route)
Step 1 of 1: phosphoribosylglycinamide formyltransferase 1 (EC 2.1.2.2). Genes: purN (FSB76_05655, A0A5B8VXU6)
  N(1)-(5-phospho-beta-D-ribosyl)glycinamide + (6R)-10-formyltetrahydrofolate = N(2)-formyl-N(1)-(5-phospho-beta-D-ribosyl)glycinamide + (6S)-5,6,7,8-tetrahydrofolate + H(+) [RHEA:15053]

Sub-pathway: 5-amino-1-(5-phospho-D-ribosyl)imidazole from N(2)-formyl-N(1)-(5-phospho-D-ribosyl)glycinamide
Step 1 of 2: phosphoribosylformylglycinamidine synthase (EC 6.3.5.3). Genes: purS (FSB76_03090, A0A5B8VV29), purL (FSB76_27150, A0A5B8WBG7)
  N(2)-formyl-N(1)-(5-phospho-beta-D-ribosyl)glycinamide + L-glutamine + ATP + H2O = 2-formamido-N(1)-(5-O-phospho-beta-D-ribosyl)acetamidine + L-glutamate + ADP + phosphate + H(+) [RHEA:17129]
Step 1 of 2: phosphoribosylformylglycinamidine synthase (EC 6.3.5.3); glutaminase (EC 3.5.1.2). Genes: purQ (FSB76_17710, A0A5B8W625)
  N(2)-formyl-N(1)-(5-phospho-beta-D-ribosyl)glycinamide + L-glutamine + ATP + H2O = 2-formamido-N(1)-(5-O-phospho-beta-D-ribosyl)acetamidine + L-glutamate + ADP + phosphate + H(+) [RHEA:17129]
  L-glutamine + H2O = L-glutamate + NH4(+) [RHEA:15889]
Step 2 of 2: phosphoribosylformylglycinamidine cyclo-ligase (EC 6.3.3.1). Genes: FSB76_25855 (A0A5B8WB27)
  2-formamido-N(1)-(5-O-phospho-beta-D-ribosyl)acetamidine + ATP = 5-amino-1-(5-phospho-beta-D-ribosyl)imidazole + ADP + phosphate + H(+) [RHEA:23032]

Sub-pathway: 5-amino-1-(5-phospho-D-ribosyl)imidazole-4-carboxylate from 5-amino-1-(5-phospho-D-ribosyl)imidazole (N5-CAIR route)
Step 1 of 2: 5-(carboxyamino)imidazole ribonucleotide synthase (EC 6.3.4.18). Genes: purK (FSB76_25700, A0A5B8W549)
  5-amino-1-(5-phospho-beta-D-ribosyl)imidazole + hydrogencarbonate + ATP = 5-carboxyamino-1-(5-phospho-D-ribosyl)imidazole + ADP + phosphate + 2 H(+) [RHEA:19317]
Step 2 of 2: 5-(carboxyamino)imidazole ribonucleotide mutase (EC 5.4.99.18). Genes: purE (FSB76_25705, A0A5B8W658)
  5-carboxyamino-1-(5-phospho-D-ribosyl)imidazole + H(+) = 5-amino-1-(5-phospho-D-ribosyl)imidazole-4-carboxylate [RHEA:13193]

Sub-pathway: 5-amino-1-(5-phospho-D-ribosyl)imidazole-4-carboxamide from 5-amino-1-(5-phospho-D-ribosyl)imidazole-4-carboxylate
Step 1 of 2: phosphoribosylaminoimidazolesuccinocarboxamide synthase (EC 6.3.2.6). Genes: purC (FSB76_31475, A0A5B8W8C4)
  5-amino-1-(5-phospho-D-ribosyl)imidazole-4-carboxylate + L-aspartate + ATP = (2S)-2-[5-amino-1-(5-phospho-beta-D-ribosyl)imidazole-4-carboxamido]succinate + ADP + phosphate + 2 H(+) [RHEA:22628]
Step 2 of 2: adenylosuccinate lyase (EC 4.3.2.2). Genes: purB (FSB76_00780, A0A5B8VUF3)
  N(6)-(1,2-dicarboxyethyl)-AMP = fumarate + AMP [RHEA:16853]
  (2S)-2-[5-amino-1-(5-phospho-beta-D-ribosyl)imidazole-4-carboxamido]succinate = 5-amino-1-(5-phospho-beta-D-ribosyl)imidazole-4-carboxamide + fumarate [RHEA:23920]

Sub-pathway: formate from 10-formyl-5,6,7,8-tetrahydrofolate
Step 1 of 1: formyltetrahydrofolate deformylase (EC 3.5.1.10). Genes: purU (FSB76_08340, A0A5B8VW94)
  (6R)-10-formyltetrahydrofolate + H2O = (6S)-5,6,7,8-tetrahydrofolate + formate + H(+) [RHEA:19833]
